Organism: Triticum turgidum
Source: MapMan bin assignment (PLAZA 5.0)

Genes assigned to this bin (1):
- TRITD1Av1G097720

MapMan bin: Cell cycle organisation > germline development > male germ cell division > regulatory factor (DAZ)
Identifier: 13.7.1.2
Parent bin: Cell cycle organisation > germline development > male germ cell division
